One subsystem of EMBL GEMs Desulfatibacillum aliphaticivorans DSM 15576, a genome-scale metabolic model of Desulfatibacillum aliphaticivorans DSM 15576: 12 reactions and 15 genes.
The model file names no subsystems; reactions are grouped by the subsystem or pathway that their identifiers have in BiGG, VMH, KEGG or MetaCyc, so a group may be only a fragment of its pathway.

- Cys-Gly + H2O -> L-Cysteine + Glycine in the cytosol. Alanyl aminopeptidase (cys-gly) (EC 3.4.13.18), encoded by WP_015949926.1 or WP_084511222.1.
- O-Acetyl-L-serine + Reduced thioredoxin + Thiosulfate <-> Acetate + L-Cysteine + H+ + Sulfite + Oxidized thioredoxin in the cytosol. Cysteine synthase  Thiosulfate (EC 2.5.1.47, 2.5.1.49, 4.2.99.8), encoded by WP_035219688.1.
- L-Cysteine + H2O -> Hydrogen sulfide + Ammonium + Pyruvate in the cytosol. Cysteine Desulfhydrase (EC 4.4.1.8), encoded by WP_028314150.1 or WP_051327008.1.
- O-Acetyl-L-serine + Hydrogen sulfide -> Acetate + L-Cysteine + H+ in the cytosol. Cysteine synthase (EC 2.5.1.65), encoded by WP_028313662.1 or WP_035219688.1.
- 2-Oxoglutarate + L-Cysteine <-> L-Glutamate + Mercaptopyruvate in the cytosol. Cysteine transaminase (EC 2.6.1.3), encoded by WP_012609563.1.
- O-Acetyl-L-serine + Hydrogen sulfide -> Acetate + L-Cysteine in the cytosol. Cysteine synthase (EC 2.5.1.47, 2.5.1.65), encoded by WP_035219688.1.
- ATP + GTP + H2O + Sulfate -> Adenosine 5'-phosphosulfate + GDP + Phosphate + Diphosphate in the cytosol. Sulfate adenyltransferase (EC 2.7.7.4), encoded by WP_028316056.1.
- Adenosine 5'-phosphosulfate + ATP -> ADP + H+ + 3'-Phosphoadenylyl sulfate in the cytosol. Adenylyl-sulfate kinase (EC 2.7.1.25), encoded by WP_051327070.1.
- 3'-Phosphoadenylyl sulfate + Reduced thioredoxin -> 2 H+ + Adenosine 3',5'-bisphosphate + Sulfite + Oxidized thioredoxin in the cytosol. Phosphoadenylyl-sulfate reductase (thioredoxin) (EC 1.8.4.8), encoded by WP_015947173.1 or WP_028313786.1.
- H2O + Adenosine 3',5'-bisphosphate -> AMP + Phosphate in the cytosol. 3',5'-bisphosphate nucleotidase (EC 3.1.3.7), encoded by WP_028315542.1.
- Acetyl-CoA + L-Serine <-> O-Acetyl-L-serine + CoA in the cytosol. Serine O-acetyltransferase (EC 2.3.1.30), encoded by WP_015947414.1 or WP_051327420.1.
- O-Acetyl-L-serine + Thiosulfate -> Acetate + S-Sulfo-L-cysteine in the cytosol. O-acetyl-L-serine sulfhydrylase (EC 2.5.1.47), encoded by WP_012609814.1 or WP_035219688.1.

Subsystem: Cysteine Metabolism